# Taurine and hypotaurine metabolism - Flavihumibacter fluvii
KEGG pathway flc00430
Organism: Flavihumibacter fluvii (Prokaryotes > Bacteria > Bacteroidota > Flavihumibacter)
Projected from a reference pathway through KEGG orthologs, so not all of it need apply to this organism.
Class: Metabolism > Metabolism of other amino acids

## Reactions
- 2-Oxoglutarate + Taurine => L-Glutamate + Sulfoacetaldehyde. Taurine + 2-Oxoglutarate <=> Sulfoacetaldehyde + L-Glutamate (R01684, EC 2.6.1.55). Catalysed by taurine---2-oxoglutarate transaminase: KJS93_10445.
- Taurine => Sulfoacetaldehyde. Taurine + H2O + 2 Ferricytochrome c <=> Sulfoacetaldehyde + Ammonia + 2 Ferrocytochrome c + 2 H+ (R01685, EC 1.4.2.-). Catalysed by taurine dehydrogenase small subunit: KJS93_03595.
- Taurine => 5-L-Glutamyl-taurine. (5-L-Glutamyl)-peptide + Taurine <=> Peptide + 5-L-Glutamyl-taurine (R01687, EC 2.3.2.2). Catalysed by gamma-glutamyltranspeptidase / glutathione hydrolase: ggt (KJS93_02130).
- L-Alanine <=> Pyruvate. L-Alanine + NAD+ + H2O <=> Pyruvate + Ammonia + NADH + H+ (R00396, EC 1.4.1.1). Catalysed by alanine dehydrogenase: KJS93_20915.
